Pathway: Nicotinate and nicotinamide metabolism - Streptomyces spongiicola
KEGG pathway sspo00760
Organism: Streptomyces spongiicola (Prokaryotes > Bacteria > Actinomycetota > Streptomyces)
Derived from the reference map by orthology, which does not show that the pathway is active here.
Class: Metabolism > Metabolism of cofactors and vitamins

## NAD biosynthesis, aspartate => quinolinate => NAD (module M00115, complete in this genome)
1) L-Aspartate => Iminoaspartate. L-Aspartate + Oxygen <=> Iminoaspartate + Hydrogen peroxide (R00481, EC 1.4.3.16). Catalysed by L-aspartate oxidase: DDQ41_17960.
2) Iminoaspartate => Quinolinate. Quinolinate + 2 H2O + Orthophosphate <=> Iminoaspartate + Glycerone phosphate (R04292, EC 2.5.1.72). Catalysed by quinolinate synthase: DDQ41_03490.
3) Quinolinate => Nicotinate D-ribonucleotide. Nicotinate D-ribonucleotide + Diphosphate + CO2 <=> Quinolinate + 5-Phospho-alpha-D-ribose 1-diphosphate (R03348, EC 2.4.2.19). Catalysed by nicotinate-nucleotide pyrophosphorylase (carboxylating): DDQ41_17965.
4) Nicotinate D-ribonucleotide <=> Deamino-NAD+. ATP + Nicotinate D-ribonucleotide <=> Diphosphate + Deamino-NAD+ (R03005, EC 2.7.7.18). Catalysed by nicotinate-nucleotide adenylyltransferase: DDQ41_06520.
5) Deamino-NAD+ => NAD+. ATP + Deamino-NAD+ + Ammonia <=> AMP + Diphosphate + NAD+ (R00189, EC 6.3.1.5). Catalysed by NAD+ synthase: DDQ41_18705. Alternatively: ATP + Deamino-NAD+ + L-Glutamine + H2O <=> AMP + Diphosphate + NAD+ + L-Glutamate (R00257, EC 6.3.5.1). Catalysed by NAD+ synthase (glutamine-hydrolysing): DDQ41_03950.

## Further reactions
* Maleic acid <=> Fumarate (R01087, EC 5.2.1.1). Catalysed by maleate isomerase: DDQ41_07670, DDQ41_29180.
* Succinate semialdehyde => Succinate. Succinate semialdehyde + NAD+ + H2O <=> Succinate + NADH + H+ (R00713, EC 1.2.1.16). Catalysed by succinate-semialdehyde dehydrogenase / glutarate-semialdehyde dehydrogenase: DDQ41_05935, gabD2 (DDQ41_19320), DDQ41_30040.
* Succinate semialdehyde => Succinate. Succinate semialdehyde + NADP+ + H2O <=> Succinate + NADPH + H+ (R00714, EC 1.2.1.16, 1.2.1.79). Catalysed by succinate-semialdehyde dehydrogenase / glutarate-semialdehyde dehydrogenase: DDQ41_05935, gabD2, DDQ41_30040.
* Nicotinate D-ribonucleotide <=> Nicotinate. Nicotinate D-ribonucleotide + Diphosphate + ADP + Orthophosphate <=> Nicotinate + 5-Phospho-alpha-D-ribose 1-diphosphate + ATP + H2O + H+ (R01724, EC 6.3.4.21). Catalysed by nicotinate phosphoribosyltransferase: DDQ41_08010.
* Nicotinate D-ribonucleotide => Nicotinate D-ribonucleoside. Nicotinate D-ribonucleotide + H2O <=> Nicotinate D-ribonucleoside + Orthophosphate (R03346, EC 3.1.3.5). Catalysed by 5'-nucleotidase: DDQ41_14355; 5'-nucleotidase: DDQ41_07765.
* Nicotinate D-ribonucleoside <=> Nicotinate. Nicotinate D-ribonucleoside + Orthophosphate <=> Nicotinate + alpha-D-Ribose 1-phosphate + H+ (R02295, EC 2.4.2.1). Catalysed by purine-nucleoside phosphorylase: DDQ41_21795.
* Deamino-NAD+ => Nicotinate D-ribonucleotide. Deamino-NAD+ + H2O <=> AMP + Nicotinate D-ribonucleotide (R03004, EC 3.6.1.22). Catalysed by NAD+ diphosphatase: DDQ41_22915.
* Nicotinamide => Nicotinate. Nicotinamide + H2O <=> Nicotinate + Ammonia (R01268, EC 3.5.1.19). Catalysed by nicotinamidase/pyrazinamidase: DDQ41_08015.
* NAD+ => Nicotinamide D-ribonucleotide. NAD+ + H2O <=> AMP + Nicotinamide D-ribonucleotide (R00103, EC 3.6.1.22). Catalysed by NAD+ diphosphatase: DDQ41_22915.
* Nicotinamide D-ribonucleotide <=> NAD+. ATP + Nicotinamide D-ribonucleotide <=> Diphosphate + NAD+ (R00137, EC 2.7.7.18). Catalysed by nicotinate-nucleotide adenylyltransferase: DDQ41_06520.
* NAD+ => NADP+. ATP + NAD+ <=> ADP + NADP+ (R00104, EC 2.7.1.23). Catalysed by NAD+ kinase: DDQ41_05300.
* NAD+ => Nicotinamide. NAD+ + Histone N6-acetyl-L-lysine + H2O <=> Nicotinamide + Histone-L-lysine + O-Acetyl-ADP-ribose + H+ (R10633, EC 2.3.1.286). Catalysed by NAD-dependent protein deacetylase/lipoamidase: DDQ41_27545.
* NAD+ => Nicotinamide. NAD+ + Protein N6-acetyl-L-lysine + H2O <=> Nicotinamide + Protein lysine + O-Acetyl-ADP-ribose + H+ (R10634, EC 2.3.1.286). Catalysed by NAD-dependent protein deacetylase/lipoamidase: DDQ41_27545.
* NAD+ <=> NADP+. NADPH + NAD+ + H+ <=> NADP+ + NADH + H+ (R13176, EC 7.1.1.1). Catalysed by proton-translocating NAD(P)+ transhydrogenase subunit alpha: DDQ41_06065.
* Nicotinamide D-ribonucleotide => Nicotinate D-ribonucleotide. Nicotinamide D-ribonucleotide + H2O <=> Nicotinate D-ribonucleotide + Ammonia (R02322, EC 3.5.1.42). Catalysed by nicotinamide-nucleotide amidase: DDQ41_24240.
* Nicotinamide D-ribonucleotide => Nicotinamide-beta-riboside. Nicotinamide D-ribonucleotide + H2O <=> Nicotinamide-beta-riboside + Orthophosphate (R02323, EC 3.1.3.5). Catalysed by 5'-nucleotidase: DDQ41_14355; 5'-nucleotidase: DDQ41_07765.
* Nicotinamide-beta-riboside <=> Nicotinamide. Nicotinamide-beta-riboside + Orthophosphate <=> Nicotinamide + alpha-D-Ribose 1-phosphate (R02294, EC 2.4.2.1). Catalysed by purine-nucleoside phosphorylase: DDQ41_21795.

## Modules complete in this genome
* NAD biosynthesis, aspartate => quinolinate => NAD (M00115)
